Organism: Nocardiopsis sinuspersici. Proteins placed by automatic annotation (unreviewed entries).

Member: ribonucleoside-diphosphate reductase (EC 1.17.4.1). Genes: NOSIN_23020 (A0A1V3C6M6)
  a 2'-deoxyribonucleoside 5'-diphosphate + [thioredoxin]-disulfide + H2O = a ribonucleoside 5'-diphosphate + [thioredoxin]-dithiol [RHEA:23252]

Pathway: DNA replication (genetic information processing) in Nocardiopsis sinuspersici.
